Isoleucine, leucine, valine biosynthesis in Geomonas paludis RG22

Genome GCF_023221575.1 (Thermodesulfobacteriota); 10 of 11 orthologous groups present.

- IlvA, Threonine deaminase (COG1171; EC 4.3.1.19): M1B72_RS02160 (WP_183349231.1, 402 aa)
- IlvB, Acetolactate synthase large subunit (COG0028; EC 2.2.1.6): M1B72_RS13950 (WP_183350580.1, 566 aa), M1B72_RS21710 (WP_183344349.1, 596 aa)
- IlvH, Acetolactate synthase small subunit (COG0440; EC 2.2.1.6): M1B72_RS13945 (WP_183350578.1, 163 aa)
- IlvC, Ketol-acid reductoisomerase (COG0059; EC 1.1.1.86): M1B72_RS14010 (WP_248646365.1, 490 aa)
- IlvD, Dihydroxyacid dehydratase (COG0129; EC 4.2.1.9): M1B72_RS13955 (WP_183350582.1, 553 aa)
- LeuA, Isopropylmalate synthase (COG0119; EC 2.3.3.13): M1B72_RS06035 (WP_183348972.1, 528 aa), M1B72_RS11410 (WP_183349967.1, 380 aa), M1B72_RS13930 (WP_183350574.1, 515 aa)
- LeuC, 3-isopropylmalate dehydratase large subunit (COG0065; EC 4.2.1.33): M1B72_RS13905 (WP_183350564.1, 427 aa)
- LeuD, 3-isopropylmalate dehydratase small subunit (COG0066; EC 4.2.1.33): M1B72_RS13900 (WP_183350562.1, 175 aa)
- IlvE, Branched-chain amino acid aminotransferase (COG0115; EC 2.6.1.42): M1B72_RS18845 (WP_183345464.1, 357 aa), M1B72_RS20080 (WP_183344988.1, 587 aa)
- AspB, Alanine aminotransferase (COG0436; EC 2.6.1.2): M1B72_RS00205 (WP_183344083.1, 410 aa), M1B72_RS09320 (WP_183346442.1, 434 aa), M1B72_RS16620 (WP_183349406.1, 397 aa), M1B72_RS18550 (WP_183345571.1, 434 aa), M1B72_RS20930 (WP_183344657.1, 389 aa)
Not found in this genome: TyrB (COG1448)
